aerobic respiration I (cytochrome c)

Organism: Lactuca sativa
Source: LettuceCyc enzyme list, placed on PMN pathways by enzyme name (computationally predicted pathway/genome database)

Identifier: PWY-3781
Pathway class: Aerobic Respiration; Electron Transfer Chains
Evidence in the reference record: computational

Summary (from the reference record of this pathway):
NADH and FADH2 are formed in the glycolytic and TCA cycles. Each of these energy-rich molecules has a pair of electrons with high transfer potential. The free energy liberated during transfer of those electrons can be used for synthesizing ATP. This electron transfer is performed by a series of four large electron carriers complexes also known as complex I-IV (electron transport chain or respiratory chain), present in the inner mitochondrial membrane. These complexes facilitate the passage of electrons from lower to higher redox potentials. Of those complexes, complex I and II are involved in the oxidation of NADH and FADH2. The flow of electrons resulting from this oxidation causes protons to be pumped from the matrix side to the intermembrane space. This flow generates a proton-motive force composed of a pH gradient and a membrane potential. Those protons flow back into the matrix through various routes. Particularly, protons flow back through the ATP-synthesizing complex embedded in the mitochondrial membrane leading to the synthesis of ATP. Aerobic respiration combines the transport of electrons resulting from the oxidation of NADH and FADH2, paralleled with the creation of a proton gradient and accompanying membrane potential, leading to the synthesis of ATP.

Reaction steps:
1. 5 H+ [in] + NADH [in] + a ubiquinone <=> 4 H+ [out] + NAD+ [in] + a ubiquinol (EC 7.1.1.2; NADH-DEHYDROG-A-RXN; location: inner membrane (sensu Gram-negative Bacteria))
   enzyme: NADH:ubiquinone oxidoreductase (H+-transporting), encoded by LSAT_1_V5_GN_4_171240, LSAT_1_V5_GN_2_88021, LSAT_1_V5_GN_4_11820, LSAT_1_V5_GN_2_5601, LSAT_1_V5_GN_4_81500, LSAT_1_V5_GN_2_41880, LSAT_1_V5_GN_5_16541, LSAT_1_V5_GN_5_174040, LSAT_1_V5_GN_4_3660, LSAT_1_V5_GN_5_95761, LSAT_1_V5_GN_5_11240, LSAT_1_V5_GN_5_28201, LSAT_1_V5_GN_5_16221, LSAT_1_V5_GN_4_118101, LSAT_1_V5_GN_5_118541, LSAT_1_V5_GN_5_43061, LSAT_1_V5_GN_5_181100, LSAT_1_V5_GN_5_16060, LSAT_1_V5_GN_5_48820, LSAT_1_V5_GN_5_65981, LSAT_1_V5_GN_5_174020, LSAT_1_V5_GN_5_163881, LSAT_1_V5_GN_5_152661, LSAT_1_V5_GN_5_27781, LSAT_1_V5_GN_4_161521, LSAT_1_V5_GN_4_184020, LSAT_1_V5_GN_4_39621, LSAT_1_V5_GN_5_163541, LSAT_1_V5_GN_5_36641, LSAT_1_V5_GN_0_38180, LSAT_1_V5_GN_4_40440, LSAT_1_V5_GN_5_8041, LSAT_1_V5_GN_0_35040, LSAT_1_V5_GN_0_47760, LSAT_1_V5_GN_0_38140, LSAT_1_V5_GN_6_37880, LSAT_1_V5_GN_6_40880, LSAT_1_V5_GN_7_90061, LSAT_1_V5_GN_7_59680, LSAT_1_V5_GN_3_72900, LSAT_1_V5_GN_7_67841, LSAT_1_V5_GN_3_24761, LSAT_1_V5_GN_6_38900, LSAT_1_V5_GN_7_67821, LSAT_1_V5_GN_6_54081, LSAT_1_V5_GN_7_89240, LSAT_1_V5_GN_7_25900, LSAT_1_V5_GN_1_23980, LSAT_1_V5_GN_7_99760, LSAT_1_V5_GN_1_14200, LSAT_1_V5_GN_1_116501, LSAT_1_V5_GN_1_58461, LSAT_1_V5_GN_3_105561, LSAT_1_V5_GN_3_63961, LSAT_1_V5_GN_3_108200, LSAT_1_V5_GN_3_112740, LSAT_1_V5_GN_1_2660, LSAT_1_V5_GN_3_134741, LSAT_1_V5_GN_3_105380, LSAT_1_V5_GN_3_14201, LSAT_1_V5_GN_3_76001, LSAT_1_V5_GN_3_53440, LSAT_1_V5_GN_1_109360, LSAT_1_V5_GN_1_109380, LSAT_1_V5_GN_1_24001, LSAT_1_V5_GN_3_92301, LSAT_1_V5_GN_3_99300, LSAT_1_V5_GN_3_99221, LSAT_1_V5_GN_9_27580, LSAT_1_V5_GN_9_8201, LSAT_1_V5_GN_9_93840, LSAT_1_V5_GN_8_148040, LSAT_1_V5_GN_4_66441, LSAT_1_V5_GN_9_18660, LSAT_1_V5_GN_8_109701, LSAT_1_V5_GN_9_75781, LSAT_1_V5_GN_9_49240, LSAT_1_V5_GN_9_108541, LSAT_1_V5_GN_8_144301, LSAT_1_V5_GN_9_56860, LSAT_1_V5_GN_8_24340, LSAT_1_V5_GN_8_103040, LSAT_1_V5_GN_4_133401, LSAT_1_V5_GN_8_46780, LSAT_1_V5_GN_8_62921, LSAT_1_V5_GN_2_59421, LSAT_1_V5_GN_4_123980, LSAT_1_V5_GN_2_41141, LSAT_1_V5_GN_4_66041, LSAT_1_V5_GN_2_59701, LSAT_1_V5_GN_4_118121, LSAT_1_V5_GN_2_104161, LSAT_1_V5_GN_2_131500
   enzyme: NADH:ubiquinone oxidoreductase, encoded by LSAT_1_V5_GN_5_172941, LSAT_1_V5_GN_4_56901, LSAT_1_V5_GN_0_21141, LSAT_1_V5_GN_1_80860, LSAT_1_V5_GN_1_81581, LSAT_1_V5_GN_3_39940, LSAT_1_V5_GN_3_39960, LSAT_1_V5_GN_1_126860, LSAT_1_V5_GN_4_56141, LSAT_1_V5_GN_2_33761
2. a ubiquinol + 2 oxidized c-type cytochrome [out] => 2 H+ [out] + a ubiquinone + 2 reduced c-type cytochrome [out] (EC 7.1.1.8; 1.10.2.2-RXN)
   enzyme: ubiquinol-cytochrome C oxidoreductase, encoded by LSAT_1_V5_GN_2_93861, LSAT_1_V5_GN_4_12421, LSAT_1_V5_GN_4_104600, LSAT_1_V5_GN_0_44400, LSAT_1_V5_GN_0_29180, LSAT_1_V5_GN_8_6920, LSAT_1_V5_GN_8_47580, LSAT_1_V5_GN_2_93881, LSAT_1_V5_GN_2_7020, LSAT_1_V5_GN_2_93901
3. dioxygen [in] + 8 H+ [in] + 4 reduced c-type cytochrome [out] => 4 H+ [out] + 2 H2O [in] + 4 oxidized c-type cytochrome [out] (EC 7.1.1.9; CYTOCHROME-C-OXIDASE-RXN)
   enzyme: cytochrome c oxidase, encoded by LSAT_1_V5_GN_4_48440, LSAT_1_V5_GN_4_69220, LSAT_1_V5_GN_2_87181, LSAT_1_V5_GN_2_88061, LSAT_1_V5_GN_2_134800, LSAT_1_V5_GN_2_57700, LSAT_1_V5_GN_2_98881, LSAT_1_V5_GN_2_17740, LSAT_1_V5_GN_2_31020, LSAT_1_V5_GN_2_72521, LSAT_1_V5_GN_4_8840, LSAT_1_V5_GN_2_77520, LSAT_1_V5_GN_2_79280, LSAT_1_V5_GN_2_101380, LSAT_1_V5_GN_2_128820, LSAT_1_V5_GN_2_69500, LSAT_1_V5_GN_2_84201, LSAT_1_V5_GN_4_20701, LSAT_1_V5_GN_2_87200, LSAT_1_V5_GN_0_22260, LSAT_1_V5_GN_4_85501, LSAT_1_V5_GN_4_72141, LSAT_1_V5_GN_2_117720, LSAT_1_V5_GN_4_43361, LSAT_1_V5_GN_2_115661, LSAT_1_V5_GN_2_108000, LSAT_1_V5_GN_2_17160, LSAT_1_V5_GN_2_88141, LSAT_1_V5_GN_2_128460, LSAT_1_V5_GN_2_24360, LSAT_1_V5_GN_2_70980, LSAT_1_V5_GN_2_92960, LSAT_1_V5_GN_2_7520, LSAT_1_V5_GN_2_86820, LSAT_1_V5_GN_2_135941, LSAT_1_V5_GN_5_83301, LSAT_1_V5_GN_5_96100, LSAT_1_V5_GN_5_97040, LSAT_1_V5_GN_5_125681, LSAT_1_V5_GN_5_16240, LSAT_1_V5_GN_5_135120, LSAT_1_V5_GN_4_114400, LSAT_1_V5_GN_5_21521, LSAT_1_V5_GN_5_150361, LSAT_1_V5_GN_4_25801, LSAT_1_V5_GN_5_97301, LSAT_1_V5_GN_4_4781, LSAT_1_V5_GN_5_82441, LSAT_1_V5_GN_4_143781, LSAT_1_V5_GN_4_69300, LSAT_1_V5_GN_5_34541, LSAT_1_V5_GN_5_102341, LSAT_1_V5_GN_5_145720, LSAT_1_V5_GN_5_15280, LSAT_1_V5_GN_4_50261, LSAT_1_V5_GN_5_70781, LSAT_1_V5_GN_4_80100, LSAT_1_V5_GN_5_15321, LSAT_1_V5_GN_5_45721, LSAT_1_V5_GN_5_67560, LSAT_1_V5_GN_5_128320, LSAT_1_V5_GN_5_48840, LSAT_1_V5_GN_5_85060, LSAT_1_V5_GN_5_123240, LSAT_1_V5_GN_5_163181, LSAT_1_V5_GN_5_101961, LSAT_1_V5_GN_5_165140, LSAT_1_V5_GN_5_169761, LSAT_1_V5_GN_4_145700, LSAT_1_V5_GN_5_185321, LSAT_1_V5_GN_4_183401, LSAT_1_V5_GN_5_16260, LSAT_1_V5_GN_5_171441, LSAT_1_V5_GN_5_183100, LSAT_1_V5_GN_4_104040, LSAT_1_V5_GN_5_132601, LSAT_1_V5_GN_4_144821, LSAT_1_V5_GN_5_20780, LSAT_1_V5_GN_5_131401, LSAT_1_V5_GN_5_16900, LSAT_1_V5_GN_5_98381, LSAT_1_V5_GN_0_19601, LSAT_1_V5_GN_0_27480, LSAT_1_V5_GN_0_3321, LSAT_1_V5_GN_5_98641, LSAT_1_V5_GN_5_24421, LSAT_1_V5_GN_0_11360, LSAT_1_V5_GN_5_35501, LSAT_1_V5_GN_0_32440, LSAT_1_V5_GN_0_32461, LSAT_1_V5_GN_0_11381, LSAT_1_V5_GN_0_2580, LSAT_1_V5_GN_7_112880, LSAT_1_V5_GN_3_53220, LSAT_1_V5_GN_6_107101, LSAT_1_V5_GN_7_42460, LSAT_1_V5_GN_6_43721, LSAT_1_V5_GN_7_54221, LSAT_1_V5_GN_6_62380, LSAT_1_V5_GN_6_95140, LSAT_1_V5_GN_7_97041, LSAT_1_V5_GN_7_112940, LSAT_1_V5_GN_6_62340, LSAT_1_V5_GN_6_6800, LSAT_1_V5_GN_6_40501, LSAT_1_V5_GN_6_32900, LSAT_1_V5_GN_6_50001, LSAT_1_V5_GN_6_70580, LSAT_1_V5_GN_7_112641, LSAT_1_V5_GN_7_73781, LSAT_1_V5_GN_7_112601, LSAT_1_V5_GN_7_115420, LSAT_1_V5_GN_6_28020, LSAT_1_V5_GN_6_32200, LSAT_1_V5_GN_6_37520, LSAT_1_V5_GN_7_74560, LSAT_1_V5_GN_7_22580, LSAT_1_V5_GN_6_940, LSAT_1_V5_GN_3_31441, LSAT_1_V5_GN_9_82841, LSAT_1_V5_GN_4_49741, LSAT_1_V5_GN_4_23720, LSAT_1_V5_GN_4_158400, LSAT_1_V5_GN_4_72621, LSAT_1_V5_GN_6_95160, LSAT_1_V5_GN_6_26820, LSAT_1_V5_GN_6_46361, LSAT_1_V5_GN_6_90800, LSAT_1_V5_GN_6_114181, LSAT_1_V5_GN_6_73221, LSAT_1_V5_GN_7_59080, LSAT_1_V5_GN_7_26041, LSAT_1_V5_GN_7_89681, LSAT_1_V5_GN_7_96961, LSAT_1_V5_GN_6_90861, LSAT_1_V5_GN_6_17820, LSAT_1_V5_GN_7_91501, LSAT_1_V5_GN_6_61141, LSAT_1_V5_GN_7_5580, LSAT_1_V5_GN_6_56220, LSAT_1_V5_GN_7_12781, LSAT_1_V5_GN_7_5140, LSAT_1_V5_GN_6_47941, LSAT_1_V5_GN_6_83381, LSAT_1_V5_GN_7_110600, LSAT_1_V5_GN_7_112681, LSAT_1_V5_GN_7_35080, LSAT_1_V5_GN_6_83901, LSAT_1_V5_GN_7_112561, LSAT_1_V5_GN_7_41741, LSAT_1_V5_GN_7_50200, LSAT_1_V5_GN_1_25101, LSAT_1_V5_GN_7_112860, LSAT_1_V5_GN_7_45320, LSAT_1_V5_GN_7_112621, LSAT_1_V5_GN_7_112840, LSAT_1_V5_GN_1_108720, LSAT_1_V5_GN_7_22621, LSAT_1_V5_GN_7_4121, LSAT_1_V5_GN_7_78720, LSAT_1_V5_GN_1_85681, LSAT_1_V5_GN_1_92340, LSAT_1_V5_GN_3_48821, LSAT_1_V5_GN_3_49220, LSAT_1_V5_GN_3_99020, LSAT_1_V5_GN_1_44961, LSAT_1_V5_GN_3_140220, LSAT_1_V5_GN_3_33780, LSAT_1_V5_GN_3_92341, LSAT_1_V5_GN_1_66120, LSAT_1_V5_GN_1_70420, LSAT_1_V5_GN_3_36220, LSAT_1_V5_GN_3_117401, LSAT_1_V5_GN_3_29540, LSAT_1_V5_GN_1_35280, LSAT_1_V5_GN_1_14281, LSAT_1_V5_GN_3_23080, LSAT_1_V5_GN_1_70140, LSAT_1_V5_GN_3_36021, LSAT_1_V5_GN_1_9401, LSAT_1_V5_GN_3_110960, LSAT_1_V5_GN_3_117141, LSAT_1_V5_GN_3_20980, LSAT_1_V5_GN_1_41920, LSAT_1_V5_GN_1_9961, LSAT_1_V5_GN_3_21600, LSAT_1_V5_GN_3_34761, LSAT_1_V5_GN_3_39320, LSAT_1_V5_GN_3_43800, LSAT_1_V5_GN_3_119881, LSAT_1_V5_GN_3_36640, LSAT_1_V5_GN_3_9041, LSAT_1_V5_GN_3_16540, LSAT_1_V5_GN_3_29801, LSAT_1_V5_GN_1_54000, LSAT_1_V5_GN_1_76060, LSAT_1_V5_GN_3_25780, LSAT_1_V5_GN_3_34321, LSAT_1_V5_GN_3_34781, LSAT_1_V5_GN_3_42540, LSAT_1_V5_GN_1_30241, LSAT_1_V5_GN_3_111421, LSAT_1_V5_GN_1_9920, LSAT_1_V5_GN_3_30881, LSAT_1_V5_GN_1_45020, LSAT_1_V5_GN_9_27361, LSAT_1_V5_GN_1_13321, LSAT_1_V5_GN_9_82641, LSAT_1_V5_GN_8_121220, LSAT_1_V5_GN_8_145021, LSAT_1_V5_GN_8_79440, LSAT_1_V5_GN_9_86021, LSAT_1_V5_GN_8_48101, LSAT_1_V5_GN_8_76941, LSAT_1_V5_GN_8_17900, LSAT_1_V5_GN_9_87481, LSAT_1_V5_GN_8_27581, LSAT_1_V5_GN_9_13021, LSAT_1_V5_GN_9_116720, LSAT_1_V5_GN_8_48141, LSAT_1_V5_GN_9_28621, LSAT_1_V5_GN_9_58780, LSAT_1_V5_GN_8_111501, LSAT_1_V5_GN_8_137361, LSAT_1_V5_GN_9_104640, LSAT_1_V5_GN_8_69101, LSAT_1_V5_GN_9_80040, LSAT_1_V5_GN_8_107420, LSAT_1_V5_GN_4_77281, LSAT_1_V5_GN_9_67160, LSAT_1_V5_GN_9_81640, LSAT_1_V5_GN_4_183100, LSAT_1_V5_GN_9_118320, LSAT_1_V5_GN_9_110101, LSAT_1_V5_GN_8_102240, LSAT_1_V5_GN_9_112881, LSAT_1_V5_GN_8_54701, LSAT_1_V5_GN_8_96601, LSAT_1_V5_GN_8_111680, LSAT_1_V5_GN_9_14340, LSAT_1_V5_GN_9_24701, LSAT_1_V5_GN_8_78280, LSAT_1_V5_GN_9_35100, LSAT_1_V5_GN_8_104061, LSAT_1_V5_GN_8_116200, LSAT_1_V5_GN_8_24360, LSAT_1_V5_GN_9_42760, LSAT_1_V5_GN_9_121480, LSAT_1_V5_GN_9_122701, LSAT_1_V5_GN_9_24741, LSAT_1_V5_GN_8_17941, LSAT_1_V5_GN_8_40961, LSAT_1_V5_GN_0_7481, LSAT_1_V5_GN_8_124920, LSAT_1_V5_GN_9_42680, LSAT_1_V5_GN_8_7881, LSAT_1_V5_GN_4_104561, LSAT_1_V5_GN_9_23640, LSAT_1_V5_GN_8_77021, LSAT_1_V5_GN_8_89320, LSAT_1_V5_GN_4_108841, LSAT_1_V5_GN_4_29081, LSAT_1_V5_GN_8_96760, LSAT_1_V5_GN_8_137321, LSAT_1_V5_GN_8_137340, LSAT_1_V5_GN_8_48080, LSAT_1_V5_GN_8_63361, LSAT_1_V5_GN_8_81301, LSAT_1_V5_GN_8_134521, LSAT_1_V5_GN_4_179620, LSAT_1_V5_GN_2_91381, LSAT_1_V5_GN_2_25141, LSAT_1_V5_GN_2_83800, LSAT_1_V5_GN_2_80080, LSAT_1_V5_GN_2_69960, LSAT_1_V5_GN_2_130500, LSAT_1_V5_GN_4_179341, LSAT_1_V5_GN_2_40681, LSAT_1_V5_GN_2_5541, LSAT_1_V5_GN_2_94480
4. a ubiquinone + succinate [in] => a ubiquinol + fumarate [in] (EC 1.3.5.1; SUCCINATE-DEHYDROGENASE-UBIQUINONE-RXN; location: inner membrane (sensu Gram-negative Bacteria))
   no enzyme is linked to this step in the database

Genes (393): LSAT_1_V5_GN_4_171240, LSAT_1_V5_GN_2_88021, LSAT_1_V5_GN_4_11820, LSAT_1_V5_GN_2_5601, LSAT_1_V5_GN_4_81500, LSAT_1_V5_GN_2_41880, LSAT_1_V5_GN_5_16541, LSAT_1_V5_GN_5_174040, LSAT_1_V5_GN_4_3660, LSAT_1_V5_GN_5_95761, LSAT_1_V5_GN_5_11240, LSAT_1_V5_GN_5_28201, LSAT_1_V5_GN_5_16221, LSAT_1_V5_GN_4_118101, LSAT_1_V5_GN_5_118541, LSAT_1_V5_GN_5_43061, LSAT_1_V5_GN_5_181100, LSAT_1_V5_GN_5_16060, LSAT_1_V5_GN_5_48820, LSAT_1_V5_GN_5_65981, LSAT_1_V5_GN_5_174020, LSAT_1_V5_GN_5_163881, LSAT_1_V5_GN_5_152661, LSAT_1_V5_GN_5_172941, LSAT_1_V5_GN_5_27781, LSAT_1_V5_GN_4_161521, LSAT_1_V5_GN_4_56901, LSAT_1_V5_GN_4_184020, LSAT_1_V5_GN_4_39621, LSAT_1_V5_GN_5_163541, LSAT_1_V5_GN_5_36641, LSAT_1_V5_GN_0_38180, LSAT_1_V5_GN_4_40440, LSAT_1_V5_GN_5_8041, LSAT_1_V5_GN_0_35040, LSAT_1_V5_GN_0_47760, LSAT_1_V5_GN_0_21141, LSAT_1_V5_GN_0_38140, LSAT_1_V5_GN_6_37880, LSAT_1_V5_GN_6_40880, LSAT_1_V5_GN_7_90061, LSAT_1_V5_GN_7_59680, LSAT_1_V5_GN_3_72900, LSAT_1_V5_GN_7_67841, LSAT_1_V5_GN_3_24761, LSAT_1_V5_GN_6_38900, LSAT_1_V5_GN_7_67821, LSAT_1_V5_GN_6_54081, LSAT_1_V5_GN_7_89240, LSAT_1_V5_GN_7_25900, LSAT_1_V5_GN_1_23980, LSAT_1_V5_GN_7_99760, LSAT_1_V5_GN_1_14200, LSAT_1_V5_GN_1_116501, LSAT_1_V5_GN_1_58461, LSAT_1_V5_GN_3_105561, LSAT_1_V5_GN_3_63961, LSAT_1_V5_GN_3_108200, LSAT_1_V5_GN_3_112740, LSAT_1_V5_GN_1_2660, LSAT_1_V5_GN_3_134741, LSAT_1_V5_GN_1_80860, LSAT_1_V5_GN_1_81581, LSAT_1_V5_GN_3_105380, LSAT_1_V5_GN_3_14201, LSAT_1_V5_GN_3_76001, LSAT_1_V5_GN_3_53440, LSAT_1_V5_GN_1_109360, LSAT_1_V5_GN_1_109380, LSAT_1_V5_GN_3_39940, LSAT_1_V5_GN_1_24001, LSAT_1_V5_GN_3_39960, LSAT_1_V5_GN_1_126860, LSAT_1_V5_GN_3_92301, LSAT_1_V5_GN_3_99300, LSAT_1_V5_GN_3_99221, LSAT_1_V5_GN_9_27580, LSAT_1_V5_GN_9_8201, LSAT_1_V5_GN_9_93840, LSAT_1_V5_GN_8_148040, LSAT_1_V5_GN_4_66441, LSAT_1_V5_GN_9_18660, LSAT_1_V5_GN_8_109701, LSAT_1_V5_GN_9_75781, LSAT_1_V5_GN_9_49240, LSAT_1_V5_GN_9_108541, LSAT_1_V5_GN_8_144301, LSAT_1_V5_GN_9_56860, LSAT_1_V5_GN_8_24340, LSAT_1_V5_GN_8_103040, LSAT_1_V5_GN_4_133401, LSAT_1_V5_GN_8_46780, LSAT_1_V5_GN_8_62921, LSAT_1_V5_GN_4_56141, LSAT_1_V5_GN_2_59421, LSAT_1_V5_GN_4_123980, LSAT_1_V5_GN_2_41141, LSAT_1_V5_GN_4_66041, LSAT_1_V5_GN_2_33761, LSAT_1_V5_GN_2_59701, LSAT_1_V5_GN_4_118121, LSAT_1_V5_GN_2_104161, LSAT_1_V5_GN_2_131500, LSAT_1_V5_GN_2_93861, LSAT_1_V5_GN_4_12421, LSAT_1_V5_GN_4_104600, LSAT_1_V5_GN_0_44400, LSAT_1_V5_GN_0_29180, LSAT_1_V5_GN_8_6920, LSAT_1_V5_GN_8_47580, LSAT_1_V5_GN_2_93881, LSAT_1_V5_GN_2_7020, LSAT_1_V5_GN_2_93901, LSAT_1_V5_GN_4_48440, LSAT_1_V5_GN_4_69220, LSAT_1_V5_GN_2_87181, LSAT_1_V5_GN_2_88061, LSAT_1_V5_GN_2_134800, LSAT_1_V5_GN_2_57700, LSAT_1_V5_GN_2_98881, LSAT_1_V5_GN_2_17740, LSAT_1_V5_GN_2_31020, LSAT_1_V5_GN_2_72521, LSAT_1_V5_GN_4_8840, LSAT_1_V5_GN_2_77520, LSAT_1_V5_GN_2_79280, LSAT_1_V5_GN_2_101380, LSAT_1_V5_GN_2_128820, LSAT_1_V5_GN_2_69500, LSAT_1_V5_GN_2_84201, LSAT_1_V5_GN_4_20701, LSAT_1_V5_GN_2_87200, LSAT_1_V5_GN_0_22260, LSAT_1_V5_GN_4_85501, LSAT_1_V5_GN_4_72141, LSAT_1_V5_GN_2_117720, LSAT_1_V5_GN_4_43361, LSAT_1_V5_GN_2_115661, LSAT_1_V5_GN_2_108000, LSAT_1_V5_GN_2_17160, LSAT_1_V5_GN_2_88141, LSAT_1_V5_GN_2_128460, LSAT_1_V5_GN_2_24360, LSAT_1_V5_GN_2_70980, LSAT_1_V5_GN_2_92960, LSAT_1_V5_GN_2_7520, LSAT_1_V5_GN_2_86820, LSAT_1_V5_GN_2_135941, LSAT_1_V5_GN_5_83301, LSAT_1_V5_GN_5_96100, LSAT_1_V5_GN_5_97040, LSAT_1_V5_GN_5_125681, LSAT_1_V5_GN_5_16240, LSAT_1_V5_GN_5_135120, LSAT_1_V5_GN_4_114400, LSAT_1_V5_GN_5_21521, LSAT_1_V5_GN_5_150361, LSAT_1_V5_GN_4_25801, LSAT_1_V5_GN_5_97301, LSAT_1_V5_GN_4_4781, LSAT_1_V5_GN_5_82441, LSAT_1_V5_GN_4_143781, LSAT_1_V5_GN_4_69300, LSAT_1_V5_GN_5_34541, LSAT_1_V5_GN_5_102341, LSAT_1_V5_GN_5_145720, LSAT_1_V5_GN_5_15280, LSAT_1_V5_GN_4_50261, LSAT_1_V5_GN_5_70781, LSAT_1_V5_GN_4_80100, LSAT_1_V5_GN_5_15321, LSAT_1_V5_GN_5_45721, LSAT_1_V5_GN_5_67560, LSAT_1_V5_GN_5_128320, LSAT_1_V5_GN_5_48840, LSAT_1_V5_GN_5_85060, LSAT_1_V5_GN_5_123240, LSAT_1_V5_GN_5_163181, LSAT_1_V5_GN_5_101961, LSAT_1_V5_GN_5_165140, LSAT_1_V5_GN_5_169761, LSAT_1_V5_GN_4_145700, LSAT_1_V5_GN_5_185321, LSAT_1_V5_GN_4_183401, LSAT_1_V5_GN_5_16260, LSAT_1_V5_GN_5_171441, LSAT_1_V5_GN_5_183100, LSAT_1_V5_GN_4_104040, LSAT_1_V5_GN_5_132601, LSAT_1_V5_GN_4_144821, LSAT_1_V5_GN_5_20780, LSAT_1_V5_GN_5_131401, LSAT_1_V5_GN_5_16900, LSAT_1_V5_GN_5_98381, LSAT_1_V5_GN_0_19601, LSAT_1_V5_GN_0_27480, LSAT_1_V5_GN_0_3321, LSAT_1_V5_GN_5_98641, LSAT_1_V5_GN_5_24421, LSAT_1_V5_GN_0_11360, LSAT_1_V5_GN_5_35501, LSAT_1_V5_GN_0_32440, LSAT_1_V5_GN_0_32461, LSAT_1_V5_GN_0_11381, LSAT_1_V5_GN_0_2580, LSAT_1_V5_GN_7_112880, LSAT_1_V5_GN_3_53220, LSAT_1_V5_GN_6_107101, LSAT_1_V5_GN_7_42460, LSAT_1_V5_GN_6_43721, LSAT_1_V5_GN_7_54221, LSAT_1_V5_GN_6_62380, LSAT_1_V5_GN_6_95140, LSAT_1_V5_GN_7_97041, LSAT_1_V5_GN_7_112940, LSAT_1_V5_GN_6_62340, LSAT_1_V5_GN_6_6800, LSAT_1_V5_GN_6_40501, LSAT_1_V5_GN_6_32900, LSAT_1_V5_GN_6_50001, LSAT_1_V5_GN_6_70580, LSAT_1_V5_GN_7_112641, LSAT_1_V5_GN_7_73781, LSAT_1_V5_GN_7_112601, LSAT_1_V5_GN_7_115420, LSAT_1_V5_GN_6_28020, LSAT_1_V5_GN_6_32200, LSAT_1_V5_GN_6_37520, LSAT_1_V5_GN_7_74560, LSAT_1_V5_GN_7_22580, LSAT_1_V5_GN_6_940, LSAT_1_V5_GN_3_31441, LSAT_1_V5_GN_9_82841, LSAT_1_V5_GN_4_49741, LSAT_1_V5_GN_4_23720, LSAT_1_V5_GN_4_158400, LSAT_1_V5_GN_4_72621, LSAT_1_V5_GN_6_95160, LSAT_1_V5_GN_6_26820, LSAT_1_V5_GN_6_46361, LSAT_1_V5_GN_6_90800, LSAT_1_V5_GN_6_114181, LSAT_1_V5_GN_6_73221, LSAT_1_V5_GN_7_59080, LSAT_1_V5_GN_7_26041, LSAT_1_V5_GN_7_89681, LSAT_1_V5_GN_7_96961, LSAT_1_V5_GN_6_90861, LSAT_1_V5_GN_6_17820, LSAT_1_V5_GN_7_91501, LSAT_1_V5_GN_6_61141, LSAT_1_V5_GN_7_5580, LSAT_1_V5_GN_6_56220, LSAT_1_V5_GN_7_12781, LSAT_1_V5_GN_7_5140, LSAT_1_V5_GN_6_47941, LSAT_1_V5_GN_6_83381, LSAT_1_V5_GN_7_110600, LSAT_1_V5_GN_7_112681, LSAT_1_V5_GN_7_35080, LSAT_1_V5_GN_6_83901, LSAT_1_V5_GN_7_112561, LSAT_1_V5_GN_7_41741, LSAT_1_V5_GN_7_50200, LSAT_1_V5_GN_1_25101, LSAT_1_V5_GN_7_112860, LSAT_1_V5_GN_7_45320, LSAT_1_V5_GN_7_112621, LSAT_1_V5_GN_7_112840, LSAT_1_V5_GN_1_108720, LSAT_1_V5_GN_7_22621, LSAT_1_V5_GN_7_4121, LSAT_1_V5_GN_7_78720, LSAT_1_V5_GN_1_85681, LSAT_1_V5_GN_1_92340, LSAT_1_V5_GN_3_48821, LSAT_1_V5_GN_3_49220, LSAT_1_V5_GN_3_99020, LSAT_1_V5_GN_1_44961, LSAT_1_V5_GN_3_140220, LSAT_1_V5_GN_3_33780, LSAT_1_V5_GN_3_92341, LSAT_1_V5_GN_1_66120, LSAT_1_V5_GN_1_70420, LSAT_1_V5_GN_3_36220, LSAT_1_V5_GN_3_117401, LSAT_1_V5_GN_3_29540, LSAT_1_V5_GN_1_35280, LSAT_1_V5_GN_1_14281, LSAT_1_V5_GN_3_23080, LSAT_1_V5_GN_1_70140, LSAT_1_V5_GN_3_36021, LSAT_1_V5_GN_1_9401, LSAT_1_V5_GN_3_110960, LSAT_1_V5_GN_3_117141, LSAT_1_V5_GN_3_20980, LSAT_1_V5_GN_1_41920, LSAT_1_V5_GN_1_9961, LSAT_1_V5_GN_3_21600, LSAT_1_V5_GN_3_34761, LSAT_1_V5_GN_3_39320, LSAT_1_V5_GN_3_43800, LSAT_1_V5_GN_3_119881, LSAT_1_V5_GN_3_36640, LSAT_1_V5_GN_3_9041, LSAT_1_V5_GN_3_16540, LSAT_1_V5_GN_3_29801, LSAT_1_V5_GN_1_54000, LSAT_1_V5_GN_1_76060, LSAT_1_V5_GN_3_25780, LSAT_1_V5_GN_3_34321, LSAT_1_V5_GN_3_34781, LSAT_1_V5_GN_3_42540, LSAT_1_V5_GN_1_30241, LSAT_1_V5_GN_3_111421, LSAT_1_V5_GN_1_9920, LSAT_1_V5_GN_3_30881, LSAT_1_V5_GN_1_45020, LSAT_1_V5_GN_9_27361, LSAT_1_V5_GN_1_13321, LSAT_1_V5_GN_9_82641, LSAT_1_V5_GN_8_121220, LSAT_1_V5_GN_8_145021, LSAT_1_V5_GN_8_79440, LSAT_1_V5_GN_9_86021, LSAT_1_V5_GN_8_48101, LSAT_1_V5_GN_8_76941, LSAT_1_V5_GN_8_17900, LSAT_1_V5_GN_9_87481, LSAT_1_V5_GN_8_27581, LSAT_1_V5_GN_9_13021, LSAT_1_V5_GN_9_116720, LSAT_1_V5_GN_8_48141, LSAT_1_V5_GN_9_28621, LSAT_1_V5_GN_9_58780, LSAT_1_V5_GN_8_111501, LSAT_1_V5_GN_8_137361, LSAT_1_V5_GN_9_104640, LSAT_1_V5_GN_8_69101, LSAT_1_V5_GN_9_80040, LSAT_1_V5_GN_8_107420, LSAT_1_V5_GN_4_77281, LSAT_1_V5_GN_9_67160, LSAT_1_V5_GN_9_81640, LSAT_1_V5_GN_4_183100, LSAT_1_V5_GN_9_118320, LSAT_1_V5_GN_9_110101, LSAT_1_V5_GN_8_102240, LSAT_1_V5_GN_9_112881, LSAT_1_V5_GN_8_54701, LSAT_1_V5_GN_8_96601, LSAT_1_V5_GN_8_111680, LSAT_1_V5_GN_9_14340, LSAT_1_V5_GN_9_24701, LSAT_1_V5_GN_8_78280, LSAT_1_V5_GN_9_35100, LSAT_1_V5_GN_8_104061, LSAT_1_V5_GN_8_116200, LSAT_1_V5_GN_8_24360, LSAT_1_V5_GN_9_42760, LSAT_1_V5_GN_9_121480, LSAT_1_V5_GN_9_122701, LSAT_1_V5_GN_9_24741, LSAT_1_V5_GN_8_17941, LSAT_1_V5_GN_8_40961, LSAT_1_V5_GN_0_7481, LSAT_1_V5_GN_8_124920, LSAT_1_V5_GN_9_42680, LSAT_1_V5_GN_8_7881, LSAT_1_V5_GN_4_104561, LSAT_1_V5_GN_9_23640, LSAT_1_V5_GN_8_77021, LSAT_1_V5_GN_8_89320, LSAT_1_V5_GN_4_108841, LSAT_1_V5_GN_4_29081, LSAT_1_V5_GN_8_96760, LSAT_1_V5_GN_8_137321, LSAT_1_V5_GN_8_137340, LSAT_1_V5_GN_8_48080, LSAT_1_V5_GN_8_63361, LSAT_1_V5_GN_8_81301, LSAT_1_V5_GN_8_134521, LSAT_1_V5_GN_4_179620, LSAT_1_V5_GN_2_91381, LSAT_1_V5_GN_2_25141, LSAT_1_V5_GN_2_83800, LSAT_1_V5_GN_2_80080, LSAT_1_V5_GN_2_69960, LSAT_1_V5_GN_2_130500, LSAT_1_V5_GN_4_179341, LSAT_1_V5_GN_2_40681, LSAT_1_V5_GN_2_5541, LSAT_1_V5_GN_2_94480
